phloridzin biosynthesis

Organism: Dioscorea rotundata
Source: DrotundataCyc enzyme list, placed on PMN pathways by enzyme name (computationally predicted pathway/genome database)

Identifier: PWY-6515
Pathway class: Flavonoid Biosynthesis
Expected taxonomic range: Viridiplantae
Expected taxonomic range: Viridiplantae
References: PMID 20356611, 20410591

Summary (from the reference record of this pathway):
phlorizin is a phenylproponoid derivative also known as phloretin 2-beta glucoside, it is a dihydrochalcone and the structure closely resembles the precursors chalcones [PMID 20356611]. phlorizin was first discovered in 1835 as a bitter tasting compound in barks of apple trees. Its distribution in the plant kingdom seems more widely present in the Malus species. Tissue distribution of the compound differs considerably; in Malus pumila and Lithocarpus polystachyus it mainly exists in fruits, in Malus hupehensis it is found in the stem and root barks, young leaves and fruits. The root bark contained more of it than the stem bark [PMID 20410591]. In Malus domestica, 90% of the soluble phenolics in the leaves is that of the dihydrochalcone phlorizin. This compound has been used for medicinal properties for a long time, modern medicine uses it in the control of blood sugar levels, protective agent to the heart from scavenging oxygen free radicals and antioxidant injuries. Studies have also shown that phlorizin has estrogenic and antiestrogenic activities [PMID 20410591]. Dihydrochalcones are related to flavonoids but very less is known about their biosynthetic route, some enzymes have been cloned and it seems to depend on the presence of a dehydrogenase that can convert the substrate p-dihydrocoumaroyl-CoA from 4-coumaroyl-CoA. No phlorizin biosynthesis occurs in Pyrus communis which is a closely related species of apples. This is due to the absence of the enzyme capable of catalyzing the first step of the biosynthesis namely the formation of p-dihydrocoumaroyl-CoA from 4-coumaroyl-CoA.

Reaction steps:
1. (E)-4-coumaroyl-CoA + NADPH + H+ => dihydro-4-coumaroyl-CoA + NADP+ (EC 1.3.1.117; RXN-11467)
   no enzyme is linked to this step in the database
2. dihydro-4-coumaroyl-CoA + 3 malonyl-CoA + 3 H+ => phloretin + 4 coenzyme A + 3 CO2 (EC 2.3.1.74; RXN-11468)
   no enzyme is linked to this step in the database
3. UDP-α-D-glucose + phloretin => phlorizin + UDP (EC 2.4.1.357; RXN-11465)
   enzyme: phloretin UDP-glycosyltransferase, encoded by DRNTG_05843, DRNTG_05848

Genes (2): DRNTG_05843, DRNTG_05848
